Pantothenate and CoA biosynthesis in unclassified Dialister (metagenomic species pangenome msp_0926)
Subsystem of Gut microbiome atlas model msp_0926, a genome-scale metabolic model of unclassified Dialister (metagenomic species pangenome msp_0926). It holds 10 reactions.
The model file names no subsystems; reactions are grouped by the subsystem or pathway that their identifiers have in BiGG, VMH, KEGG or MetaCyc, so a group may be only a fragment of its pathway.

1. 5,10-Methylenetetrahydrofolate:3-methyl-2-oxobutanoate, EC 2.1.2.11
   H2O + 3-Methyl-2-oxobutanoate + 5-10-Methylenetetrahydrofolate ⇌ Tetrahydrofolate + 2-Dehydropantoate  (cytosol)

2. ATP:pantothenate 4'-phosphotransferase, EC 2.7.1.33, 2.7.1.34
   ATP + Pantetheine → ADP + Phosphopantetheine  (cytosol)

3. ATP:pantetheine-4'-phosphate adenylyltransferase, EC 2.7.7.3
   ATP + Phosphopantetheine ⇌ PPi + Dephospho-CoA  (cytosol)

4. ATP:dephospho-CoA 3'-phosphotransferase, EC 2.7.1.24
   ATP + Dephospho-CoA → ADP + CoA  (cytosol)

5. Dephospho-CoA nucleotidohydrolase, EC 3.6.1.9
   H2O + Dephospho-CoA → AMP + Phosphopantetheine  (cytosol)

6. ATP:pantothenate 4'-phosphotransferase, EC 2.7.1.33
   ATP + N-Pantothenoylcysteine ⇌ ADP + (R)-4'-Phosphopantothenoyl-L-cysteine  (cytosol)

7. N-[(R)-4'-Phosphopantothenoyl]-L-cysteine carboxy-lyase, EC 4.1.1.36
   H+ + (R)-4'-Phosphopantothenoyl-L-cysteine → CO2 + Phosphopantetheine  (cytosol)

8. CoA:apo-[acyl-carrier-protein] pantetheinephosphotransferase, EC 2.7.8.7
   CoA + apo-ACP → Adenosine 3-5-bisphosphate + ACP  (cytosol)

9. ATP:pantothenate 4'-phosphotransferase, EC 2.7.1.33
   ATP + PAN → ADP + 4-phosphopantothenate  (cytosol)

10. phosphopantothenate-cysteine ligase, EC 6.3.2.5
   CTP + L-Cysteine + 4-phosphopantothenate → PPi + CMP + (R)-4'-Phosphopantothenoyl-L-cysteine  (cytosol)